Organism: Streptomyces stelliscabiei. Proteins placed by automatic annotation (unreviewed entries).

Sub-pathway: AMP from ADP
Step 1 of 1: adenylate kinase (EC 2.7.4.3). Genes: adk (H4687_000050, A0A8I0NUQ8), adk (H4687_005557, A0A8I0P4K3)
  AMP + ATP = 2 ADP [RHEA:12973]

Sub-pathway: AMP from adenine
Step 1 of 1: adenine phosphoribosyltransferase (EC 2.4.2.7). Genes: apt (H4687_001850, A0A8I0NXU3)
  AMP + diphosphate = 5-phospho-alpha-D-ribose 1-diphosphate + adenine [RHEA:16609]

Pathway: AMP biosynthesis via salvage pathway (purine metabolism) in Streptomyces stelliscabiei.
